# Secondary metabolism > phenolics > flavonoid biosynthesis > isoflavonoids

Organism: Malus domestica
Source: MapMan bin assignment (PLAZA 5.0)

Secondary metabolism > phenolics > flavonoid biosynthesis > isoflavonoids > isoflavone synthase (3):
MD11G1115200, MD11G1115400, MD14G1063000

Secondary metabolism > phenolics > flavonoid biosynthesis > isoflavonoids > 2-hydroxyisoflavanone dehydratase (5):
MD16G1188500, MD13G1187500, MD13G1187900, MD16G1188100, MD13G1187400

Identifier: 9.2.2.9
Parent bin: Secondary metabolism > phenolics > flavonoid biosynthesis
Child terms with annotated genes: Secondary metabolism > phenolics > flavonoid biosynthesis > isoflavonoids > isoflavone synthase (3); Secondary metabolism > phenolics > flavonoid biosynthesis > isoflavonoids > 2-hydroxyisoflavanone dehydratase (5)
